A KEGG organism pathway
Organism: Anomalospiza imberbis (cuckoo-finch) (Eukaryotes > Animals > Birds > Passeriformes)
Derived from the reference map by orthology, which does not show that the pathway is active here.
Only part of this genome's gene assignments is listed here.

[Genes]
CFTR (137473857): cystic fibrosis transmembrane conductance regulator [K05031; EC 5.6.1.6]
ABCC8 (137476070): ATP-binding cassette subfamily C (CFTR/MRP) member 8 [K05032]
ABCA1 (137464749): ATP-binding cassette, subfamily A (ABC1), member 1 [K05641]
ABCA3 (137483416): ATP-binding cassette, subfamily A (ABC1), member 3 [K05643]
ABCA4 (137479369): ATP-binding cassette, subfamily A (ABC1), member 4 [K05644]
ABCB1 (137486521): ATP-binding cassette, subfamily B (MDR/TAP), member 1 [K05658; EC 7.6.2.2]
ABCB6 (137477023): ATP-binding cassette, subfamily B (MDR/TAP), member 6 [K05661]
ABCB7 (137482675): ATP-binding cassette, subfamily B (MDR/TAP), member 7 [K05662]
ABCC1 (137483609): ATP-binding cassette, subfamily C (CFTR/MRP), member 1 [K05665; EC 7.6.2.3]
ABCC3 (137485218): ATP-binding cassette, subfamily C (CFTR/MRP), member 3 [K05667]
ABCC4 (137469578): ATP-binding cassette, subfamily C (CFTR/MRP), member 4 [K05673]
ABCC10 (137471162): ATP-binding cassette, subfamily C (CFTR/MRP), member 10 [K05674]
ABCD2 (137473767): ATP-binding cassette, subfamily D (ALD), member 2 [K05676; EC 7.6.2.4]
ABCD3 (137479366): ATP-binding cassette, subfamily D (ALD), member 3 [K05677; EC 7.6.2.4]
ABCD4 (137475497): ATP-binding cassette, subfamily D (ALD), member 4 [K05678; EC 7.6.2.8]
ABCG1 (137468182): ATP-binding cassette, subfamily G (WHITE), member 1 [K05679]
ABCG4 (137461985): ATP-binding cassette, subfamily G (WHITE), member 4 [K05680]

Name of this pathway: ABC transporters - Anomalospiza imberbis (cuckoo-finch)
KEGG pathway aib02010
Class: Environmental Information Processing > Membrane transport
